Organism: Gimesia algae. Proteins placed by automatic annotation (unreviewed entries).

Sub-pathway: sulfite from sulfate
Step 2 of 3: adenylyl-sulfate kinase (EC 2.7.1.25). Genes: cysC (Pan161_47400, A0A517VJ85)
  adenosine 5'-phosphosulfate + ATP = 3'-phosphoadenylyl sulfate + ADP + H(+) [RHEA:24152]

Pathway: hydrogen sulfide biosynthesis (sulfur metabolism) in Gimesia algae.
